MSMO1: predicted functional interactions
Reactome functional interaction network. Organism: Homo sapiens.

- MSMO1 has a predicted functional interaction (classifier score) with CYP51A1 (0.91), ERG28 (0.90), FDFT1 (0.91), SC5D (0.91), SCD (0.88).